Pentose phosphate pathway in Saccharomyces eubayanus
Subsystem of ecModel_batch (Yeast-Species-GEMs, ec_Saccharomyces_eubayanus_GEM), a genome-scale metabolic model of Saccharomyces eubayanus. It holds 31 reactions and 21 genes.

1. deoxyribokinase (No1) (r_0332No1)
   2-deoxy-D-ribose + ATP + 2.7233e-05 prot_A0A0L8RME1 => 2-deoxy-D-ribose 5-phosphate + ADP + H+  (cytoplasm)
   Genes: RBK1

2. ribokinase (No1) (r_0969No1)
   ATP + D-ribose + 2.572e-05 prot_A0A0L8RME1 => ADP + H+ + ribose-5-phosphate  (cytoplasm)
   Genes: RBK1

3. phosphoribosylpyrophosphate synthetase (r_0916), EC 2.7.6.1
   ATP + ribose-5-phosphate => AMP + H+ + PRPP  (cytoplasm)
   Genes: (PRS1 and PRS2) or (PRS1 and PRS3) or (PRS1 and PRS4) or (PRS2 and PRS5) or (PRS4 and PRS5)

4. phosphopentomutase (reversible) (r_0907_REV), EC 5.4.2.2, 5.4.2.7
   ribose-5-phosphate => alpha-D-ribose 1-phosphate(2-)  (cytoplasm)
   Genes: PGM1 or PGM2 or PRM15

5. phosphopentomutase (r_0907), EC 5.4.2.2, 5.4.2.7
   alpha-D-ribose 1-phosphate(2-) => ribose-5-phosphate  (cytoplasm)
   Genes: PGM1 or PGM2 or PRM15

6. ribose-5-phosphate isomerase (reversible) (r_0982_REV), EC 5.3.1.6
   ribose-5-phosphate => D-ribulose 5-phosphate  (cytoplasm)
   Genes: RKI1

7. ribose-5-phosphate isomerase (r_0982), EC 5.3.1.6
   D-ribulose 5-phosphate => ribose-5-phosphate  (cytoplasm)
   Genes: RKI1

8. transketolase 1 (No1) (r_1049No1)
   D-xylulose 5-phosphate + ribose-5-phosphate + 2.851e-06 prot_A0A0L8RMP7 => glyceraldehyde 3-phosphate + sedoheptulose 7-phosphate  (cytoplasm)
   Genes: A0A0L8RMP7_SACEU

9. transaldolase (No1) (r_1048No1)
   glyceraldehyde 3-phosphate + sedoheptulose 7-phosphate + 1.213e-05 prot_A0A0L8RFM6 => D-erythrose 4-phosphate + D-fructose 6-phosphate  (cytoplasm)
   Genes: TAL1

10. transketolase 2 (No1) (r_1050No1)
   D-erythrose 4-phosphate + D-xylulose 5-phosphate + 2.851e-06 prot_A0A0L8RMP7 => D-fructose 6-phosphate + glyceraldehyde 3-phosphate  (cytoplasm)
   Genes: A0A0L8RMP7_SACEU

11. phosphofructokinase (No1) (r_0886No1)
   ATP + D-fructose 6-phosphate + 7.7809e-07 prot_A0A0L8RDL9 => ADP + D-fructose 1,6-bisphosphate + H+  (cytoplasm)
   Genes: PFK1

12. fructose-bisphosphatase (r_0449), EC 3.1.3.11
   D-fructose 1,6-bisphosphate + H2O => D-fructose 6-phosphate + phosphate  (cytoplasm)
   Genes: FBP1

13. glucose-6-phosphate isomerase (reversible) (No1) (r_0467_REVNo1)
   D-fructose 6-phosphate + 4.2735e-07 prot_A0A0L8RM19 => D-glucose 6-phosphate  (cytoplasm)
   Genes: PGI1

14. phosphoglucomutase (r_0888), EC 5.4.2.2
   D-glucose 6-phosphate => D-glucose 1-phosphate  (cytoplasm)
   Genes: PGM2 or PGM1

15. phosphoglucomutase (reversible) (r_0888_REV), EC 5.4.2.2
   D-glucose 1-phosphate => D-glucose 6-phosphate  (cytoplasm)
   Genes: PGM2 or PGM1

16. glucose 6-phosphate dehydrogenase (No1) (r_0466No1)
   D-glucose 6-phosphate + NADP(+) + 4.8648e-07 prot_A0A0L8RBV9 => 6-O-phosphono-D-glucono-1,5-lactone + H+ + NADPH  (cytoplasm)
   Genes: ZWF1

17. 6-phosphogluconolactonase (r_0091), EC 3.1.1.31
   6-O-phosphono-D-glucono-1,5-lactone + H2O => 6-phospho-D-gluconate + H+  (cytoplasm)
   Genes: SOL4 or SOL3

18. phosphogluconate dehydrogenase (No1) (r_0889No1)
   6-phospho-D-gluconate + NADP(+) + 3.8052e-06 prot_A0A0L8RJU4 => CO2 + D-ribulose 5-phosphate + NADPH  (cytoplasm)
   Genes: GND2

19. ribulose 5-phosphate 3-epimerase (No1) (r_0984No1)
   D-ribulose 5-phosphate + 2.1368e-07 prot_A0A0L8RGC0 => D-xylulose 5-phosphate  (cytoplasm)
   Genes: RPE1

20. ribulose 5-phosphate 3-epimerase (reversible) (No1) (r_0984_REVNo1)
   D-xylulose 5-phosphate + 2.1368e-07 prot_A0A0L8RGC0 => D-ribulose 5-phosphate  (cytoplasm)
   Genes: RPE1

21. glucose-6-phosphate isomerase (No1) (r_0467No1)
   D-glucose 6-phosphate + 2.7778e-07 prot_A0A0L8RM19 => D-fructose 6-phosphate  (cytoplasm)
   Genes: PGI1

22. transaldolase (reversible) (No1) (r_1048_REVNo1)
   D-erythrose 4-phosphate + D-fructose 6-phosphate + 1.213e-05 prot_A0A0L8RFM6 => glyceraldehyde 3-phosphate + sedoheptulose 7-phosphate  (cytoplasm)
   Genes: TAL1

23. fructose-bisphosphate aldolase (reversible) (No1) (r_0450_REVNo1)
   dihydroxyacetone phosphate + glyceraldehyde 3-phosphate + 0.13889 prot_A0A0L8RGD7 => D-fructose 1,6-bisphosphate  (cytoplasm)
   Genes: FBA1

24. fructose-bisphosphate aldolase (No1) (r_0450No1)
   D-fructose 1,6-bisphosphate + 4.3066e-06 prot_A0A0L8RGD7 => dihydroxyacetone phosphate + glyceraldehyde 3-phosphate  (cytoplasm)
   Genes: FBA1

25. D-fructose 1-phosphate D-glyceraldehyde-3-phosphate-lyase (reversible) (No1) (r_0322_REVNo1)
   D-glyceraldehyde + dihydroxyacetone phosphate + 0.13889 prot_A0A0L8RGD7 => D-fructose 1-phosphate  (cytoplasm)
   Genes: FBA1

26. D-fructose 1-phosphate D-glyceraldehyde-3-phosphate-lyase (No1) (r_0322No1)
   D-fructose 1-phosphate + 4.5687e-05 prot_A0A0L8RGD7 => D-glyceraldehyde + dihydroxyacetone phosphate  (cytoplasm)
   Genes: FBA1

27. sedoheptulose 1,7-bisphosphate D-glyceraldehyde-3-phosphate-lyase (reversible) (No1) (r_0990_REVNo1)
   D-erythrose 4-phosphate + dihydroxyacetone phosphate + 0.13889 prot_A0A0L8RGD7 => sedoheptulose 1,7-bisphosphate  (cytoplasm)
   Genes: FBA1

28. sedoheptulose 1,7-bisphosphate D-glyceraldehyde-3-phosphate-lyase (No1) (r_0990No1)
   sedoheptulose 1,7-bisphosphate + 0.092593 prot_A0A0L8RGD7 => D-erythrose 4-phosphate + dihydroxyacetone phosphate  (cytoplasm)
   Genes: FBA1

29. transketolase 1 (reversible) (No1) (r_1049_REVNo1)
   glyceraldehyde 3-phosphate + sedoheptulose 7-phosphate + 2.851e-06 prot_A0A0L8RMP7 => D-xylulose 5-phosphate + ribose-5-phosphate  (cytoplasm)
   Genes: A0A0L8RMP7_SACEU

30. transketolase 2 (reversible) (No1) (r_1050_REVNo1)
   D-fructose 6-phosphate + glyceraldehyde 3-phosphate + 2.851e-06 prot_A0A0L8RMP7 => D-erythrose 4-phosphate + D-xylulose 5-phosphate  (cytoplasm)
   Genes: A0A0L8RMP7_SACEU

31. phosphofructokinase (s7p) (No1) (r_0887No1)
   ATP + sedoheptulose 7-phosphate + 7.7809e-07 prot_A0A0L8RDL9 => ADP + H+ + sedoheptulose 1,7-bisphosphate  (cytoplasm)
   Genes: PFK1

Genes: SOL4, SOL3, FBP1, PGM2, PGM1, PRM15, PRS1, PRS2, PRS3, PRS4, PRS5, RKI1, FBA1, RBK1, ZWF1, PGI1, PFK1, GND2, RPE1, TAL1, A0A0L8RMP7_SACEU